Organism: Azoarcus indigens. Proteins placed by automatic annotation (unreviewed entries).

Sub-pathway: L-histidine from 5-phospho-alpha-D-ribose 1-diphosphate
Step 1 of 9: ATP phosphoribosyltransferase (EC 2.4.2.17). Genes: hisG (C7389_104101, A0A4R6E718)
  1-(5-phospho-beta-D-ribosyl)-ATP + diphosphate = 5-phospho-alpha-D-ribose 1-diphosphate + ATP [RHEA:18473]
Step 2 of 9: phosphoribosyl-ATP diphosphatase (EC 3.6.1.31). Genes: hisE (C7389_104109, A0A4R6E749)
  1-(5-phospho-beta-D-ribosyl)-ATP + H2O = 1-(5-phospho-beta-D-ribosyl)-5'-AMP + diphosphate + H(+) [RHEA:22828]
Step 3 of 9: phosphoribosyl-AMP cyclohydrolase (EC 3.5.4.19); phosphoribosyl-ATP diphosphatase (EC 3.6.1.31). Genes: hisI (C7389_104108, A0A4R6E864)
  1-(5-phospho-beta-D-ribosyl)-5'-AMP + H2O = 1-(5-phospho-beta-D-ribosyl)-5-[(5-phospho-beta-D-ribosylamino)methylideneamino]imidazole-4-carboxamide [RHEA:20049]
  1-(5-phospho-beta-D-ribosyl)-ATP + H2O = 1-(5-phospho-beta-D-ribosyl)-5'-AMP + diphosphate + H(+) [RHEA:22828]
Step 4 of 9: 1-(5-phosphoribosyl)-5-[(5-phosphoribosylamino)methylideneamino]imidazole-4-carboxamide isomerase (EC 5.3.1.16). Genes: hisA (C7389_104106, A0A4V3BNA1)
  1-(5-phospho-beta-D-ribosyl)-5-[(5-phospho-beta-D-ribosylamino)methylideneamino]imidazole-4-carboxamide = 5-[(5-phospho-1-deoxy-D-ribulos-1-ylimino)methylamino]-1-(5-phospho-beta-D-ribosyl)imidazole-4-carboxamide [RHEA:15469]
Step 5 of 9: imidazole glycerol-phosphate synthase (EC 4.3.2.10). Genes: hisF (C7389_104107, A0A4R6E747)
  5-[(5-phospho-1-deoxy-D-ribulos-1-ylimino)methylamino]-1-(5-phospho-beta-D-ribosyl)imidazole-4-carboxamide + L-glutamine = D-erythro-1-(imidazol-4-yl)glycerol 3-phosphate + 5-amino-1-(5-phospho-beta-D-ribosyl)imidazole-4-carboxamide + L-glutamate + H(+) [RHEA:24793]
Step 5 of 9: imidazole glycerol-phosphate synthase (EC 4.3.2.10); glutaminase (EC 3.5.1.2). Genes: hisH (C7389_104105, A0A4R6E766)
  5-[(5-phospho-1-deoxy-D-ribulos-1-ylimino)methylamino]-1-(5-phospho-beta-D-ribosyl)imidazole-4-carboxamide + L-glutamine = D-erythro-1-(imidazol-4-yl)glycerol 3-phosphate + 5-amino-1-(5-phospho-beta-D-ribosyl)imidazole-4-carboxamide + L-glutamate + H(+) [RHEA:24793]
  L-glutamine + H2O = L-glutamate + NH4(+) [RHEA:15889]
Step 6 of 9: imidazoleglycerol-phosphate dehydratase (EC 4.2.1.19). Genes: hisB (C7389_104104, A0A4R6E746)
  D-erythro-1-(imidazol-4-yl)glycerol 3-phosphate = 3-(imidazol-4-yl)-2-oxopropyl phosphate + H2O [RHEA:11040]
Step 7 of 9: histidinol-phosphate transaminase (EC 2.6.1.9). Genes: hisC (C7389_112109, A0A4R6DWS7), hisC (C7389_104103, A0A4R6E8W7)
  L-histidinol phosphate + 2-oxoglutarate = 3-(imidazol-4-yl)-2-oxopropyl phosphate + L-glutamate [RHEA:23744]
Step 8 of 9: histidinol-phosphatase (EC 3.1.3.15). Genes: C7389_101512 (A0A4R6EI51)
  L-histidinol phosphate + H2O = L-histidinol + phosphate [RHEA:14465]
Step 9 of 9: histidinol dehydrogenase (EC 1.1.1.23). Genes: hisD (C7389_104102, A0A4R6E9N9)
  L-histidinol + 2 NAD(+) + H2O = L-histidine + 2 NADH + 3 H(+) [RHEA:20641]

Not placed at a step:
Other members. Genes: hisZ (C7389_10965, A0A4V3BMJ9)

Pathway: L-histidine biosynthesis (amino-acid biosynthesis) in Azoarcus indigens.
